Organism: Paracoccus contaminans. Proteins placed by automatic annotation (unreviewed entries).

Sub-pathway: dimethylallyl diphosphate from (2E)-4-hydroxy-3-methylbutenyl diphosphate
Step 1 of 1: 4-hydroxy-3-methylbut-2-enyl diphosphate reductase (EC 1.17.7.4). Genes: ispH (B0A89_00045, A0A1W6CTW8)
  isopentenyl diphosphate + 2 oxidized [2Fe-2S]-[ferredoxin] + H2O = (2E)-4-hydroxy-3-methylbut-2-enyl diphosphate + 2 reduced [2Fe-2S]-[ferredoxin] + 2 H(+) [RHEA:24488]
  dimethylallyl diphosphate + 2 oxidized [2Fe-2S]-[ferredoxin] + H2O = (2E)-4-hydroxy-3-methylbut-2-enyl diphosphate + 2 reduced [2Fe-2S]-[ferredoxin] + 2 H(+) [RHEA:24825]

Pathway: dimethylallyl diphosphate biosynthesis (isoprenoid biosynthesis) in Paracoccus contaminans.
